Heparin biosynthesis in Spizaetus tyrannus

Class: Glycan metabolism. Proteins placed by automatic annotation (unreviewed entries).

Member: heparosan-N-sulfate-glucuronate 5-epimerase (EC 5.1.3.17). Genes: Glce (SPITYR_R07448, A0A7L0C9B7)
  [heparosan-N-sulfate](n) = [heparan-N-sulfate](n) [RHEA:20197]
Member: [heparan sulfate]-glucosamine N-sulfotransferase (EC 2.8.2.8). Genes: Ndst1 (SPITYR_R10481, A0A7L0BCU6)
  alpha-D-glucosaminyl-[heparan sulfate](n) + 3'-phosphoadenylyl sulfate = N-sulfo-alpha-D-glucosaminyl-[heparan sulfate](n) + adenosine 3',5'-bisphosphate + 2 H(+) [RHEA:21980]
Other members. Genes: Ndst2 (SPITYR_R03416, A0A7L0BEK2), Ndst4 (SPITYR_R08165, A0A7L0BR29)
